Tricarboxylic acid cycle in Cytobacillus kochii

Class: Carbohydrate metabolism. Proteins placed by automatic annotation (unreviewed entries).

Sub-pathway: (S)-malate from fumarate
Step 1 of 1: fumarate hydratase (EC 4.2.1.2). Genes: fumC (CKF48_02820, A0A248TE12)
  (S)-malate = fumarate + H2O [RHEA:12460]

Sub-pathway: oxaloacetate from (S)-malate (quinone route)
Step 1 of 1: malate dehydrogenase (quinone) (EC 1.1.5.4). Genes: mqo (CKF48_11255, A0A248THZ2)
  (S)-malate + a quinone = a quinol + oxaloacetate [RHEA:46012]

Sub-pathway: isocitrate from oxaloacetate
Step 1 of 2: citrate synthase (unknown stereospecificity) (EC 2.3.3.16); citrate (Si)-synthase (EC 2.3.3.1). Genes: CKF48_04235 (A0A248TEI5), CKF48_04885 (A0A248TF17), CKF48_16485 (A0A248TKS9)
  oxaloacetate + acetyl-CoA + H2O = citrate + CoA + H(+) [RHEA:16845]
Step 2 of 2: aconitate hydratase (EC 4.2.1.3). Genes: acnA (CKF48_22160, A0A286R7X1)
  citrate = D-threo-isocitrate [RHEA:10336]

Sub-pathway: succinate from succinyl-CoA (ligase route)
Step 1 of 1: succinate--CoA ligase (ADP-forming) (EC 6.2.1.5); succinate--CoA ligase (GDP-forming) (EC 6.2.1.4). Genes: sucC (CKF48_00680, A0A248TCK4), sucD (CKF48_00675, A0A248TCQ5)
  succinate + ATP + CoA = succinyl-CoA + ADP + phosphate [RHEA:17661]
  GTP + succinate + CoA = succinyl-CoA + GDP + phosphate [RHEA:22120]
